Organism: Streptomyces kaniharaensis. Proteins placed by automatic annotation (unreviewed entries).

Sub-pathway: 1-deoxy-D-xylulose 5-phosphate from D-glyceraldehyde 3-phosphate and pyruvate
Step 1 of 1: 1-deoxy-D-xylulose-5-phosphate synthase (EC 2.2.1.7). Genes: dxs (F7Q99_19570, A0A6N7KSA4), dxs (F7Q99_24065, A0A6N7KXH3)
  D-glyceraldehyde 3-phosphate + pyruvate + H(+) = 1-deoxy-D-xylulose 5-phosphate + CO2 [RHEA:12605]

Pathway: 1-deoxy-D-xylulose 5-phosphate biosynthesis (metabolic intermediate biosynthesis) in Streptomyces kaniharaensis.
